Pathway: Fluorobenzoate degradation - Starkeya sp. ORNL1
KEGG pathway star00364
Organism: Starkeya sp. ORNL1 (Prokaryotes > Bacteria > Alphaproteobacteria > Starkeya)
Genes are placed on KEGG's reference pathway by orthology. The organism may not use every step.
Class: Metabolism > Xenobiotics biodegradation and metabolism

## Reactions
- 3-Fluorocatechol => 2-Fluoro-cis,cis-muconate. 3-Fluorocatechol + Oxygen <=> 2-Fluoro-cis,cis-muconate (R08114, EC 1.13.11.1). Catalysed by catechol 1,2-dioxygenase: G3545_07190.
- 5-Fluoromuconolactone => 2-Maleylacetate. 5-Fluoromuconolactone + H2O <=> 2-Maleylacetate + Hydrofluoric acid (R08120, EC 3.1.1.45). Catalysed by carboxymethylenebutenolidase: G3545_26835, G3545_12415.
- 4-Fluorocatechol => 3-Fluoro-cis,cis-muconate. 4-Fluorocatechol + Oxygen <=> 3-Fluoro-cis,cis-muconate (R08115, EC 1.13.11.1). Catalysed by catechol 1,2-dioxygenase: G3545_07190.
- 4-Fluoromuconolactone => 2-Maleylacetate. 4-Fluoromuconolactone + H2O <=> 2-Maleylacetate + Hydrofluoric acid (R08121, EC 3.1.1.45). Catalysed by carboxymethylenebutenolidase: G3545_26835, G3545_12415.
